Selenocysteinyl-tRNA(Sec) biosynthesis in Candidatus Phytoplasma pini

Class: Aminoacyl-tRNA biosynthesis. Proteins placed by automatic annotation (unreviewed entries).

Sub-pathway: L-seryl-tRNA(Sec) from L-serine and tRNA(Sec)
Step 1 of 1: serine--tRNA ligase (EC 6.1.1.11). Genes: serS (MDPP_0084, A0A559KK38)
  tRNA(Sec) + L-serine + ATP = L-seryl-tRNA(Sec) + AMP + diphosphate + H(+) [RHEA:42580]
  tRNA(Ser) + L-serine + ATP = L-seryl-tRNA(Ser) + AMP + diphosphate + H(+) [RHEA:12292]
